EIF5A hypusination in Gossypium darwinii

Class: Protein modification. Proteins placed by automatic annotation (unreviewed entries).

Member: deoxyhypusine monooxygenase (EC 1.14.99.29). Genes: ES288_D07G257800v1 (A0A5D2BZF1), ES288_A07G248300v1 (A0A5D2FZU7), ES288_A07G249800v1 (A0A5D2G1N8)
  [eIF5A protein]-deoxyhypusine + AH2 + O2 = [eIF5A protein]-hypusine + A + H2O [RHEA:14101]
